Xylene degradation in Dorea sp. CAG:105 (metagenomic species pangenome msp_0604)
Subsystem of Gut microbiome atlas model msp_0604, a genome-scale metabolic model of Dorea sp. CAG:105 (metagenomic species pangenome msp_0604). It holds 3 reactions.
The model file names no subsystems; reactions are grouped by the subsystem or pathway that their identifiers have in BiGG, VMH, KEGG or MetaCyc, so a group may be only a fragment of its pathway.

reaction | equation | compartment | EC | gene rule | PMID
2-Hydroxymuconate semialdehyde | H2O + NAD + 2-Hydroxy-5-methyl-cis,cis-muconic semialdehyde → NADH + 2 H+ + 2-Hydroxy-5-methyl-cis,cis-muconate | cytosol | 1.2.1.32 | - | -
2-Hydroxy-5-methyl-cis,cis-muconate 2-Oxo-5-methyl-cis-muconate | 2-Hydroxy-5-methyl-cis,cis-muconate → 2-Oxo-5-methyl-cis-muconate | cytosol | 5.3.2.- | - | -
2-Hydroxy-5-methyl-cis,cis-muconic-semialdehyde formylhydrolase | H2O + 2-Hydroxy-5-methyl-cis,cis-muconic semialdehyde → Formate + H+ + 2-Hydroxy-cis-hex-2,4-dienoate | cytosol | 3.7.1.9 | - | -